Organism: Roseovarius atlanticus. Proteins placed by automatic annotation (unreviewed entries).

Sub-pathway: L-lysine from L-alpha-aminoadipate (fungal route)
Step 3 of 3: saccharopine dehydrogenase (NAD(+), L-lysine-forming) (EC 1.5.1.7). Genes: XM53_06880 (A0A0T5NWJ1)
  L-saccharopine + NAD(+) + H2O = L-lysine + 2-oxoglutarate + NADH + H(+) [RHEA:12440]

Pathway: L-lysine biosynthesis via AAA pathway (amino-acid biosynthesis) in Roseovarius atlanticus.
